Organism: Setaria italica
Source: MapMan bin assignment (PLAZA 5.0)

Genes assigned to this bin (1):
- Seita.9G517400

MapMan bin: External stimuli response > pathogen > defense mechanisms > systemic acquired resistance (SAR) > pipecolic acid metabolism > pipecolate N-hydroxylase (FMO1)
Identifier: 26.9.3.1.5.3
Parent bin: External stimuli response > pathogen > defense mechanisms > systemic acquired resistance (SAR) > pipecolic acid metabolism
